EMBL GEMs Moraxella lincolnii CCUG 9405: Histidine metabolism
Organism: Moraxella lincolnii CCUG 9405
10 reactions and 9 genes.
The model file names no subsystems; reactions are grouped by the subsystem or pathway that their identifiers have in BiGG, VMH, KEGG or MetaCyc, so a group may be only a fragment of its pathway.

1. Phosphoribosylpyrophosphate synthetase (PRPPS), EC 2.7.6.1
   ATP + Alpha-D-Ribose 5-phosphate ⇌ AMP + H+ + 5-Phospho-alpha-D-ribose 1-diphosphate  (cytosol)
   Genes: WP_078307500.1

2. ATP phosphoribosyltransferase (ATPPRT), EC 2.4.2.17
   ATP + 5-Phospho-alpha-D-ribose 1-diphosphate → Diphosphate + 1-(5-Phosphoribosyl)-ATP  (cytosol)
   Genes: WP_078307827.1

3. Phosphoribosyl-ATP pyrophosphatase (PRATPP), EC 3.6.1.31
   H2O + 1-(5-Phosphoribosyl)-ATP → H+ + Diphosphate + 1-(5-Phosphoribosyl)-AMP  (cytosol)

4. Phosphoribosyl-AMP cyclohydrolase (PRAMPC), EC 3.5.4.19
   H2O + 1-(5-Phosphoribosyl)-AMP → 1-(5-Phosphoribosyl)-5-[(5-phosphoribosylamino)methylideneamino]imidazole-4-carboxamide  (cytosol)
   Genes: WP_078307726.1

5. 1-(5-phosphoribosyl)-5-[(5-phosphoribosylamino)methylideneamino)imidazole-4-carboxamide isomerase (PRMICI), EC 5.3.1.16
   1-(5-Phosphoribosyl)-5-[(5-phosphoribosylamino)methylideneamino]imidazole-4-carboxamide ⇌ 5-[(5-phospho-1-deoxyribulos-1-ylamino)methylideneamino]-1-(5-phosphoribosyl)imidazole-4-carboxamide  (cytosol)
   Genes: WP_078306384.1

6. Imidazole-glycerol-3-phosphate synthase (IG3PS), EC 4.1.3.-
   L-Glutamine + 5-[(5-phospho-1-deoxyribulos-1-ylamino)methylideneamino]-1-(5-phosphoribosyl)imidazole-4-carboxamide → 5-Amino-1-(5-Phospho-D-ribosyl)imidazole-4-carboxamide + D-erythro-1-(Imidazol-4-yl)glycerol 3-phosphate + L-Glutamate + H+  (cytosol)
   Genes: WP_078306403.1 and WP_078307687.1

7. Imidazoleglycerol-phosphate dehydratase (IGPDH), EC 4.2.1.19
   D-erythro-1-(Imidazol-4-yl)glycerol 3-phosphate → H2O + 3-(Imidazol-4-yl)-2-oxopropyl phosphate  (cytosol)
   Genes: WP_078306402.1

8. Histidinol-phosphate transaminase (HSTPT), EC 2.6.1.9
   L-Glutamate + 3-(Imidazol-4-yl)-2-oxopropyl phosphate → 2-Oxoglutarate + L-Histidinol phosphate  (cytosol)
   Genes: WP_078308394.1

9. Histidinol-phosphatase (HISTP), EC 3.1.3.15
   H2O + L-Histidinol phosphate → L-Histidinol + Phosphate  (cytosol)

10. Histidinol dehydrogenase (HISTD), EC 1.1.1.23
   H2O + L-Histidinol + 2 NAD+ → 3 H+ + L-Histidine + 2 NADH  (cytosol)
   Genes: WP_078307492.1